NAD(+) biosynthesis in Lactobacillus pasteurii DSM 23907 = CRBIP 24.76

Class: Cofactor biosynthesis. Proteins placed by automatic annotation (unreviewed entries).

Sub-pathway: nicotinate D-ribonucleotide from nicotinate
Step 1 of 1: nicotinate phosphoribosyltransferase (EC 6.3.4.21). Genes: BN53_09510 (I7JXA5)
  5-phospho-alpha-D-ribose 1-diphosphate + nicotinate + ATP + H2O = nicotinate beta-D-ribonucleotide + ADP + phosphate + diphosphate [RHEA:36163]

Sub-pathway: deamido-NAD(+) from nicotinate D-ribonucleotide
Step 1 of 1: nicotinate-nucleotide adenylyltransferase (EC 2.7.7.18). Genes: nadD (BN53_06805, I7J0L5)
  nicotinate beta-D-ribonucleotide + ATP + H(+) = deamido-NAD(+) + diphosphate [RHEA:22860]

Sub-pathway: NAD(+) from deamido-NAD(+) (ammonia route)
Step 1 of 1: NAD(+) synthase (EC 6.3.1.5). Genes: nadE (BN53_09505, I7KKG3)
  deamido-NAD(+) + NH4(+) + ATP = AMP + diphosphate + NAD(+) + H(+) [RHEA:21188]
